A KEGG organism pathway
Organism: Scomber japonicus (chub mackerel) (Eukaryotes > Animals > Fishes > other Teleostei)
Derived from the reference map by orthology, which does not show that the pathway is active here.

Reactions
  L-Cysteine => 3-Sulfino-L-alanine. L-Cysteine + Oxygen <=> 3-Sulfino-L-alanine (R00893, EC 1.13.11.20). Catalysed by cysteine dioxygenase: cdo1 (128364718).
  L-Cysteate => Taurine. L-Cysteate <=> Taurine + CO2 (R01682, EC 4.1.1.15, 4.1.1.29). Catalysed by glutamate decarboxylase: gad3 (128369170), 128369362, gad2 (128382578), 128367482; sulfinoalanine decarboxylase / aspartate 1-decarboxylase: csad (128357898), 128365962.
  Taurine => 5-L-Glutamyl-taurine. (5-L-Glutamyl)-peptide + Taurine <=> Peptide + 5-L-Glutamyl-taurine (R01687, EC 2.3.2.2). Catalysed by gamma-glutamyltranspeptidase / glutathione hydrolase: 128357499, 128355236, 128361852; gamma-glutamyltranspeptidase / glutathione hydrolase / leukotriene-C4 hydrolase: ggt5b (128380231), ggt1b (128380326), ggt1a (128364963), ggt5a (128365281).
  Taurine => Taurocholate. Choloyl-CoA + Taurine <=> CoA + Taurocholate (R03720, EC 2.3.1.65). Catalysed by bile acid-CoA:amino acid N-acyltransferase: 128356051.
  3-Sulfino-L-alanine => Hypotaurine. 3-Sulfino-L-alanine <=> Hypotaurine + CO2 (R02466, EC 4.1.1.15, 4.1.1.29). Catalysed by glutamate decarboxylase: gad3, 128369362, gad2, 128367482; sulfinoalanine decarboxylase / aspartate 1-decarboxylase: csad, 128365962.
  Hypotaurine => Taurine. Hypotaurine + NADPH + H+ + Oxygen <=> Taurine + NADP+ + H2O (R12959, EC 1.8.1.-). Catalysed by dimethylaniline monooxygenase (N-oxide forming) / hypotaurine monooxygenase: 128362414, 128362415.
  Cysteamine => Hypotaurine. Cysteamine + Oxygen <=> Hypotaurine (R02467, EC 1.13.11.19). Catalysed by cysteamine dioxygenase: adob (128354669), adoa (128381688).

Compounds on the reference map, across all species
Pyruvate; Acetyl-CoA; L-Glutamate; 2-Oxoglutarate; Acetate; L-Alanine; Acetaldehyde; Sulfite; L-Cysteine; Acetyl phosphate; Taurine; L-Cysteate; Hypotaurine; Sulfoacetaldehyde; 3-Sulfino-L-alanine; Cysteamine; Taurocyamine; N-Phosphotaurocyamine; Taurocholate; 2-Hydroxyethanesulfonate; 5-L-Glutamyl-taurine; Aminoacetaldehyde; Sulfoacetate; Sulfoacetyl-CoA

The pathway described above: Taurine and hypotaurine metabolism - Scomber japonicus (chub mackerel)
KEGG pathway sjo00430
Class: Metabolism > Metabolism of other amino acids

Related pathways
  Cysteine and methionine metabolism; Glutathione metabolism; Pyruvate metabolism; Sulfur metabolism
